Citrate cycle (TCA cycle) - Haematospirillum jordaniae
KEGG pathway hjo00020
Organism: Haematospirillum jordaniae (Prokaryotes > Bacteria > Alphaproteobacteria > Haematospirillum)
Derived from the reference map by orthology, which does not show that the pathway is active here.
Class: Metabolism > Carbohydrate metabolism

Citrate cycle (TCA cycle, Krebs cycle) (module M00009, complete in this genome):
1) Acetyl-CoA + Oxaloacetate <=> Citrate. Citrate + CoA <=> Acetyl-CoA + H2O + Oxaloacetate (R00351, EC 2.3.3.1). Catalysed by citrate synthase: gltA (AY555_08945).
2) Citrate <=> Isocitrate. Citrate <=> cis-Aconitate + H2O (R01325, EC 4.2.1.3). Catalysed by aconitate hydratase A / 2-methylisocitrate dehydratase: AY555_04600. Then: Isocitrate <=> cis-Aconitate + H2O (R01900, EC 4.2.1.3). Catalysed by aconitate hydratase A / 2-methylisocitrate dehydratase: AY555_04600. Alternatively: Citrate <=> Isocitrate (R01324, EC 4.2.1.3). Catalysed by aconitate hydratase A / 2-methylisocitrate dehydratase: AY555_04600.
3) Isocitrate => 2-Oxoglutarate. Isocitrate + NADP+ <=> Oxalosuccinate + NADPH + H+ (R01899, EC 1.1.1.42). Catalysed by isocitrate dehydrogenase: AY555_01455. Then: Oxalosuccinate <=> 2-Oxoglutarate + CO2 (R00268, EC 1.1.1.42). Catalysed by isocitrate dehydrogenase: AY555_01455. Alternatively: Isocitrate + NADP+ <=> 2-Oxoglutarate + CO2 + NADPH + H+ (R00267, EC 1.1.1.42). Catalysed by isocitrate dehydrogenase: AY555_01455.
4) 2-Oxoglutarate + Enzyme N6-(lipoyl)lysine => [Dihydrolipoyllysine-residue succinyltransferase] S-succinyldihydrolipoyllysine. 2-Oxoglutarate + Thiamin diphosphate <=> 3-Carboxy-1-hydroxypropyl-ThPP + CO2 (R00621, EC 1.2.4.2). Catalysed by 2-oxoglutarate dehydrogenase E1 component: sucA (AY555_04770). Then: 3-Carboxy-1-hydroxypropyl-ThPP + Enzyme N6-(lipoyl)lysine <=> [Dihydrolipoyllysine-residue succinyltransferase] S-succinyldihydrolipoyllysine + Thiamin diphosphate (R03316, EC 1.2.4.2). Catalysed by 2-oxoglutarate dehydrogenase E1 component: sucA. Alternatively: 2-Oxoglutarate + Enzyme N6-(lipoyl)lysine <=> [Dihydrolipoyllysine-residue succinyltransferase] S-succinyldihydrolipoyllysine + CO2 (R01700, EC 1.2.4.2). Catalysed by 2-oxoglutarate dehydrogenase E1 component: sucA.
5) [Dihydrolipoyllysine-residue succinyltransferase] S-succinyldihydrolipoyllysine <=> Succinyl-CoA + Enzyme N6-(dihydrolipoyl)lysine. Succinyl-CoA + Enzyme N6-(dihydrolipoyl)lysine <=> CoA + [Dihydrolipoyllysine-residue succinyltransferase] S-succinyldihydrolipoyllysine (R02570, EC 2.3.1.61). Catalysed by 2-oxoglutarate dehydrogenase E2 component (dihydrolipoamide succinyltransferase): AY555_04775.
6) Enzyme N6-(dihydrolipoyl)lysine <=> Enzyme N6-(lipoyl)lysine. Enzyme N6-(dihydrolipoyl)lysine + NAD+ <=> Enzyme N6-(lipoyl)lysine + NADH + H+ (R07618, EC 1.8.1.4). Catalysed by dihydrolipoyl dehydrogenase: AY555_04780, AY555_08090.
7) Succinyl-CoA <=> Succinate. ATP + Succinate + CoA <=> ADP + Orthophosphate + Succinyl-CoA (R00405, EC 6.2.1.5). Catalysed by succinyl-CoA synthetase alpha subunit: AY555_04765; succinyl-CoA synthetase beta subunit: sucC (AY555_04760).
8) Succinate <=> Fumarate. Quinone + Succinate <=> Hydroquinone + Fumarate (R02164, EC 1.3.5.1). Catalysed by succinate dehydrogenase flavoprotein subunit: AY555_09455; succinate dehydrogenase iron-sulfur subunit: AY555_09460; succinate dehydrogenase cytochrome b subunit: AY555_09445; succinate dehydrogenase membrane anchor subunit: AY555_09450.
9) Fumarate <=> (S)-Malate. (S)-Malate <=> Fumarate + H2O (R01082, EC 4.2.1.2). Catalysed by fumarate hydratase, class I: AY555_05700.
10) (S)-Malate <=> Oxaloacetate. (S)-Malate + NAD+ <=> Oxaloacetate + NADH + H+ (R00342, EC 1.1.1.37). Catalysed by malate dehydrogenase: AY555_04755.

Pyruvate oxidation, pyruvate => acetyl-CoA (module M00307, complete in this genome):
1) Pyruvate + Thiamin diphosphate => 2-(alpha-Hydroxyethyl)thiamine diphosphate. Pyruvate + Thiamin diphosphate <=> 2-(alpha-Hydroxyethyl)thiamine diphosphate + CO2 (R00014, EC 1.2.4.1). Catalysed by pyruvate dehydrogenase E1 component subunit alpha: AY555_08075; pyruvate dehydrogenase E1 component subunit beta: AY555_08080.
2) 2-(alpha-Hydroxyethyl)thiamine diphosphate + Enzyme N6-(lipoyl)lysine <=> [Dihydrolipoyllysine-residue acetyltransferase] S-acetyldihydrolipoyllysine + Thiamin diphosphate (R03270, EC 1.2.4.1). Catalysed by pyruvate dehydrogenase E1 component subunit alpha: AY555_08075; pyruvate dehydrogenase E1 component subunit beta: AY555_08080.
3) [Dihydrolipoyllysine-residue acetyltransferase] S-acetyldihydrolipoyllysine <=> Acetyl-CoA + Enzyme N6-(dihydrolipoyl)lysine. Acetyl-CoA + Enzyme N6-(dihydrolipoyl)lysine <=> CoA + [Dihydrolipoyllysine-residue acetyltransferase] S-acetyldihydrolipoyllysine (R02569, EC 2.3.1.12). Catalysed by pyruvate dehydrogenase E2 component (dihydrolipoyllysine-residue acetyltransferase): AY555_08085.
Alternative to steps 1-3: Pyruvate => Acetyl-CoA. Pyruvate + CoA + NAD+ <=> Acetyl-CoA + CO2 + NADH + H+ (R00209, EC 1.2.1.104). Catalysed by pyruvate dehydrogenase E1 component subunit alpha: AY555_08075; pyruvate dehydrogenase E1 component subunit beta: AY555_08080; dihydrolipoyl dehydrogenase: AY555_04780, AY555_08090; pyruvate dehydrogenase E2 component (dihydrolipoyllysine-residue acetyltransferase): AY555_08085.
4) Enzyme N6-(dihydrolipoyl)lysine <=> Enzyme N6-(lipoyl)lysine. Reaction R07618 (AY555_04780, AY555_08090), as in step 6 of module M00009.

Modules complete in this genome:
Citrate cycle, first carbon oxidation, oxaloacetate => 2-oxoglutarate (M00010)
Citrate cycle, second carbon oxidation, 2-oxoglutarate => oxaloacetate (M00011)
Citrate cycle (TCA cycle, Krebs cycle) (M00009)
Pyruvate oxidation, pyruvate => acetyl-CoA (M00307)
